One subsystem of AGORA2 Fusobacterium necrophorum subsp funduliforme Fnf 1007, a genome-scale metabolic model of Fusobacterium necrophorum subsp funduliforme Fnf 1007, version 2.01: 12 reactions and 17 genes.

1. 2-Hydroxybutyrate:NAD+ Oxidoreductase, EC 1.1.1.27
   2-Hydroxybutyrate + NAD+ <=> 2-Oxobutanoate + H+ + NADH  (cytosol)
   Genes: HMPREF1127_RS09585 or HMPREF1127_RS02530 or WP_005964335.1

2. 2-Oxobutanoate formate lyase, EC 2.3.1.54
   2-Oxobutanoate + CoA => Formate + Propanoyl-CoA  (cytosol)
   Genes: HMPREF1127_RS08775

3. Lactoyl-CoA:propanoate CoA-transferase, EC 2.8.3.1
   L-lactate + Propanoyl-CoA <=> Lactoyl-CoA + Propionate  (cytosol)

4. Lactoyl-CoA dehydratase, EC 4.2.1.54
   Lactoyl-CoA => H2O + acryloyl-CoA(4-)  (cytosol)

5. propanoyl-CoA:electron-transfer flavoprotein 2,3-oxidoreductase, EC 1.3.8.7
   Reduced ferredoxin + acryloyl-CoA(4-) <=> Oxidized ferredoxin + Propanoyl-CoA  (cytosol)

6. Phosphate acetyltransferase, EC 2.3.1.8
   phosphate + Propanoyl-CoA => CoA + Propanoyl phosphate  (cytosol)
   Genes: WP_005955496.1 or HMPREF1127_RS06245

7. Propionate kinase, EC 2.7.2.1
   ADP + Propanoyl phosphate <=> ATP + Propionate  (cytosol)
   Genes: WP_005962791.1 or HMPREF1127_RS06250

8. S 2 Methyl 3 oxopropanoyl CoA pyruvate carboxyltransferase
   (S)-methylmalonyl-CoA(5-) + Pyruvate <=> Oxaloacetate + Propanoyl-CoA  (cytosol)
   Genes: HMPREF1127_RS10390 or WP_005964572.1

9. Malonyl CoA pyruvate carboxytransferase
   Malonyl-CoA + Pyruvate <=> Acetyl-CoA + Oxaloacetate  (cytosol)
   Genes: WP_005964572.1 or HMPREF1127_RS10390

10. Acetoacetyl Coenzyme A:Acetate Coa-Transferase, EC 6.2.1.16
   Acetoacetate + ATP + CoA => Acetoacetyl-CoA + AMP + Diphosphate  (cytosol)
   Genes: unknown gene and (WP_005960584.1 or HMPREF1127_RS02700 or WP_005963868.1 or HMPREF1127_RS08545)

11. ATP:branched-chain-fatty-acid 1-phosphotransferase
   ATP + H+ + Isobutyrate, 2-Methylpropanoate <=> 2-Methylpropanoyl phosphate + ADP  (cytosol)
   Genes: WP_005964557.1

12. 3-Oxopropanoate:NADP+ oxidoreductase (decarboxylating, CoA-acetylating)
   CoA + 3-oxopropanoate + NADP+ <=> H+ + Malonyl-CoA + NADPH  (cytosol)
   Genes: HMPREF1127_RS09910 or WP_005964545.1

Subsystem: Propanoate metabolism